DNA replication in Gasterosteus aculeatus aculeatus

Class: Genetic information processing. Proteins placed by automatic annotation (unreviewed entries).

Member: ribonucleoside-diphosphate reductase (EC 1.17.4.1). Genes: ENSGACG00000009741.2 (G3P5J0), ENSGACG00000020382.2 (G3QAM4)
  a 2'-deoxyribonucleoside 5'-diphosphate + [thioredoxin]-disulfide + H2O = a ribonucleoside 5'-diphosphate + [thioredoxin]-dithiol [RHEA:23252]
